Pathway: Histidine metabolism - Candidatus Endomicrobiellum trichonymphae Rs-D17 genomovar Ri2008
KEGG pathway rsd00340
Organism: Candidatus Endomicrobiellum trichonymphae Rs-D17 genomovar Ri2008 (Prokaryotes > Bacteria > Elusimicrobiota > Endomicrobiellum)
Projected from a reference pathway through KEGG orthologs, so not all of it need apply to this organism.
Only part of this genome's gene assignments is listed here.
Class: Metabolism > Amino acid metabolism

Histidine biosynthesis, PRPP => histidine (module M00026, partly present):
Step 1: 5-Phospho-alpha-D-ribose 1-diphosphate <=> 1-(5-Phospho-D-ribosyl)-ATP. 1-(5-Phospho-D-ribosyl)-ATP + Diphosphate <=> ATP + 5-Phospho-alpha-D-ribose 1-diphosphate (R01071, EC 2.4.2.17). Catalysed by ATP phosphoribosyltransferase: TGRD_175, TGRD_176.
Step 2: 1-(5-Phospho-D-ribosyl)-ATP => Phosphoribosyl-AMP. Reaction R04035.
Step 3: Phosphoribosyl-AMP => 5-(5-Phospho-D-ribosylaminoformimino)-1-(5-phosphoribosyl)-imidazole-4-carboxamide. Phosphoribosyl-AMP + H2O <=> 5-(5-Phospho-D-ribosylaminoformimino)-1-(5-phosphoribosyl)-imidazole-4-carboxamide (R04037, EC 3.5.4.19). Catalysed by phosphoribosyl-AMP cyclohydrolase: TGRD_494.
Step 4: 5-(5-Phospho-D-ribosylaminoformimino)-1-(5-phosphoribosyl)-imidazole-4-carboxamide <=> N-(5'-Phospho-D-1'-ribulosylformimino)-5-amino-1-(5''-phospho-D-ribosyl)-4-imidazolecarboxamide (R04640, EC 5.3.1.16). Catalysed by phosphoribosylformimino-5-aminoimidazole carboxamide ribotide isomerase: TGRD_489, TGRD_496.
Step 5: N-(5'-Phospho-D-1'-ribulosylformimino)-5-amino-1-(5''-phospho-D-ribosyl)-4-imidazolecarboxamide => D-erythro-1-(Imidazol-4-yl)glycerol 3-phosphate. N-(5'-Phospho-D-1'-ribulosylformimino)-5-amino-1-(5''-phospho-D-ribosyl)-4-imidazolecarboxamide + L-Glutamine <=> D-erythro-1-(Imidazol-4-yl)glycerol 3-phosphate + 1-(5'-Phosphoribosyl)-5-amino-4-imidazolecarboxamide + L-Glutamate (R04558, EC 4.3.2.10). Catalysed by imidazole glycerol-phosphate synthase subunit HisF: TGRD_488, TGRD_495; imidazole glycerol-phosphate synthase subunit HisH: TGRD_490, TGRD_497.
Step 6: D-erythro-1-(Imidazol-4-yl)glycerol 3-phosphate => 3-(Imidazol-4-yl)-2-oxopropyl phosphate. D-erythro-1-(Imidazol-4-yl)glycerol 3-phosphate <=> 3-(Imidazol-4-yl)-2-oxopropyl phosphate + H2O (R03457, EC 4.2.1.19). Catalysed by imidazoleglycerol-phosphate dehydratase: TGRD_498.
Step 7: 3-(Imidazol-4-yl)-2-oxopropyl phosphate <=> L-Histidinol phosphate. L-Histidinol phosphate + 2-Oxoglutarate <=> 3-(Imidazol-4-yl)-2-oxopropyl phosphate + L-Glutamate (R03243, EC 2.6.1.9). Catalysed by histidinol-phosphate aminotransferase: TGRD_535, TGRD_545, TGRD_665.
Step 8: L-Histidinol phosphate => L-Histidinol. Reaction R03013.
Step 9: L-Histidinol => L-Histidinal. L-Histidinol + NAD+ <=> L-Histidinal + NADH + H+ (R03012, EC 1.1.1.23). Catalysed by histidinol dehydrogenase: TGRD_492, TGRD_499.
Step 10: L-Histidinal => L-Histidine. L-Histidinal + H2O + NAD+ <=> L-Histidine + NADH + H+ (R01163, EC 1.1.1.23). Catalysed by histidinol dehydrogenase: TGRD_492, TGRD_499.
